Thiamine diphosphate biosynthesis in Tuber aestivum

Class: Cofactor biosynthesis. Proteins placed by automatic annotation (unreviewed entries).

Sub-pathway: thiamine diphosphate from thiamine
Step 1 of 1: thiamine diphosphokinase (EC 2.7.6.2). Genes: GSTUAT00005617001 (A0A292PUV4)
  thiamine + ATP = thiamine diphosphate + AMP + H(+) [RHEA:11576]

Sub-pathway: thiamine phosphate from 4-amino-2-methyl-5-diphosphomethylpyrimidine and 4-methyl-5-(2-phosphoethyl)-thiazole
Step 1 of 1: thiamine phosphate synthase (EC 2.5.1.3); hydroxyethylthiazole kinase (EC 2.7.1.50). Genes: GSTUAT00009028001 (A0A292PI51)
  2-(2-carboxy-4-methylthiazol-5-yl)ethyl phosphate + 4-amino-2-methyl-5-(diphosphooxymethyl)pyrimidine + 2 H(+) = thiamine phosphate + CO2 + diphosphate [RHEA:47848]
  2-[(2R,5Z)-2-carboxy-4-methylthiazol-5(2H)-ylidene]ethyl phosphate + 4-amino-2-methyl-5-(diphosphooxymethyl)pyrimidine + 2 H(+) = thiamine phosphate + CO2 + diphosphate [RHEA:47844]
  4-methyl-5-(2-phosphooxyethyl)-thiazole + 4-amino-2-methyl-5-(diphosphooxymethyl)pyrimidine + H(+) = thiamine phosphate + diphosphate [RHEA:22328]
  5-(2-hydroxyethyl)-4-methylthiazole + ATP = 4-methyl-5-(2-phosphooxyethyl)-thiazole + ADP + H(+) [RHEA:24212]
